Thymidylate biosynthesis in cyanobacterium endosymbiont of Braarudosphaera bigelowii

Genome GCF_020885515.1 (Cyanobacteriota); 3 of 7 orthologous groups present.

- Dut, dUTP pyrophosphatase (dUTPase) (COG0756; EC 3.6.1.23): LPC16_RS00910 (WP_229637402.1, 143 aa)
- ThyA, Thymidylate synthase (COG0207; EC 2.1.1.45): LPC16_RS00915 (WP_229637403.1, 504 aa)
- Tmk, Thymidylate kinase (COG0125; EC 2.7.4.9): LPC16_RS01015 (WP_040054880.1, 207 aa)
Not found in this genome: NrdD (COG1328), Dcd (COG0717), Dut2 (COG4508), ThyX (COG1351)
